Purine metabolism in Planococcus kocurii ATCC 43650
Subsystem of EMBL GEMs Planococcus kocurii ATCC 43650, a genome-scale metabolic model of Planococcus kocurii ATCC 43650. It holds 4 reactions and 4 genes.
The model file names no subsystems; reactions are grouped by the subsystem or pathway that their identifiers have in BiGG, VMH, KEGG or MetaCyc, so a group may be only a fragment of its pathway.

1. Allantoin transport in via proton symport (ALLTNt2r)
   Allantoin [extracellular space] + H+ [extracellular space] ⇌ Allantoin [cytosol] + H+ [cytosol]
   Genes: WP_058383914.1

2. Deoxyadenosine kinase (DADNK), EC 2.7.1.76
   ATP + Deoxyadenosine → ADP + DAMP + H+  (cytosol)
   Genes: WP_058383834.1

3. Deoxyguanosine kinase (DGNSK), EC 2.7.1.113, 2.7.1.145, 2.7.1.74
   ATP + Deoxyguanosine → ADP + DGMP + H+  (cytosol)
   Genes: WP_058383835.1

4. Nucleoside diphosphate kinase  ATPIDP (NDPK9), EC 2.7.4.6
   ATP + IDP → ADP + ITP  (cytosol)
   Genes: WP_058385041.1

Genes: WP_058383914.1, WP_058383834.1, WP_058383835.1, WP_058385041.1